Naphthalene degradation - Lonsdalea britannica
KEGG pathway lbq00626
Organism: Lonsdalea britannica (Prokaryotes > Bacteria > Enterobacteria > Lonsdalea)
The steps and any description are KEGG's general ones. This genome's genes are matched to them by orthology.
Class: Metabolism > Xenobiotics biodegradation and metabolism

Reactions:
  1-Hydroxymethylnaphthalene => 1-Naphthaldehyde. 1-Hydroxymethylnaphthalene + NAD+ <=> 1-Naphthaldehyde + NADH + H+ (R06917, EC 1.1.1.1). Catalysed by S-(hydroxymethyl)glutathione dehydrogenase / alcohol dehydrogenase: CKQ53_15540; alcohol dehydrogenase, propanol-preferring: CKQ53_14550; alcohol dehydrogenase: CKQ53_13445.
  (2-Naphthyl)methanol => 2-Naphthaldehyde. (2-Naphthyl)methanol + NAD+ <=> 2-Naphthaldehyde + NADH + H+ (R06927, EC 1.1.1.1). Catalysed by S-(hydroxymethyl)glutathione dehydrogenase / alcohol dehydrogenase: CKQ53_15540; alcohol dehydrogenase, propanol-preferring: CKQ53_14550; alcohol dehydrogenase: CKQ53_13445.
